A KEGG organism pathway
Organism: Strongylocentrotus purpuratus (purple sea urchin) (Eukaryotes > Animals > other Deuterostomes > Echinoderms)
The steps and any description are KEGG's general ones. This genome's genes are matched to them by orthology.

[Reaction sequence 1 (genes listed for only part of it)]
1) L-Aspartate => Iminoaspartate. L-Aspartate + NAD+ <=> Iminoaspartate + NADH + H+ (R07410, EC 1.4.1.21). Catalysed by aspartate dehydrogenase: 115926640, 585815. Alternatively: L-Aspartate + NADP+ <=> Iminoaspartate + NADPH + H+ (R07407, EC 1.4.1.21). Catalysed by aspartate dehydrogenase: 115926640, 585815.
2) Iminoaspartate => Quinolinate. Reaction R04292. No gene is listed for this step.
3) Quinolinate => Nicotinate D-ribonucleotide. Nicotinate D-ribonucleotide + Diphosphate + CO2 <=> Quinolinate + 5-Phospho-alpha-D-ribose 1-diphosphate (R03348, EC 2.4.2.19). Catalysed by nicotinate-nucleotide pyrophosphorylase (carboxylating): qprt (765026).
4) Nicotinate D-ribonucleotide <=> Deamino-NAD+. ATP + Nicotinate D-ribonucleotide <=> Diphosphate + Deamino-NAD+ (R03005, EC 2.7.7.1, 2.7.7.18). Catalysed by nicotinamide mononucleotide adenylyltransferase: nmnat1 (577778).
5) Deamino-NAD+ => NAD+. ATP + Deamino-NAD+ + L-Glutamine + H2O <=> AMP + Diphosphate + NAD+ + L-Glutamate (R00257, EC 6.3.5.1). Catalysed by NAD+ synthase (glutamine-hydrolysing): 115924960, 575432.

[Further reactions]
  Nicotinate D-ribonucleotide <=> Nicotinate. Nicotinate D-ribonucleotide + Diphosphate + ADP + Orthophosphate <=> Nicotinate + 5-Phospho-alpha-D-ribose 1-diphosphate + ATP + H2O + H+ (R01724, EC 6.3.4.21). Catalysed by nicotinate phosphoribosyltransferase: naprt (582738).
  Nicotinate D-ribonucleotide => Nicotinate D-ribonucleoside. Nicotinate D-ribonucleotide + H2O <=> Nicotinate D-ribonucleoside + Orthophosphate (R03346, EC 3.1.3.5). Catalysed by 5'-nucleotidase: 591937, nt5c2 (593129); 5'-nucleotidase: 105441125, 105442306, 590091, 753743.
  Nicotinate D-ribonucleoside <=> Nicotinate. Nicotinate D-ribonucleoside + Orthophosphate <=> Nicotinate + alpha-D-Ribose 1-phosphate + H+ (R02295, EC 2.4.2.1). Catalysed by purine-nucleoside phosphorylase: 578392, 585994.
  Deamino-NAD+ => Nicotinate D-ribonucleotide. Deamino-NAD+ + H2O <=> AMP + Nicotinate D-ribonucleotide (R03004, EC 3.6.1.22, 3.6.1.9). Catalysed by ectonucleotide pyrophosphatase/phosphodiesterase family member 1/3: 579858, 591232; NAD+ diphosphatase: 100889641, 115920738, nudt13 (581737).
  NAD+ => Nicotinamide. NAD+ + H2O <=> Nicotinamide + ADP-ribose (R00102, EC 3.2.2.6). Catalysed by ADP-ribosyl cyclase 1: arc3 (100126187), arc4 (100859964), 115918149, 115918151, 115922770, arc2 (576085), arc1 (580868); NAD(+) hydrolase SARM1: sarm1 (100890264).
  NAD+ => Nicotinamide D-ribonucleotide. NAD+ + H2O <=> AMP + Nicotinamide D-ribonucleotide (R00103, EC 3.6.1.22, 3.6.1.9). Catalysed by ectonucleotide pyrophosphatase/phosphodiesterase family member 1/3: 579858, 591232; NAD+ diphosphatase: 100889641, 115920738, nudt13.
  Nicotinamide D-ribonucleotide <=> NAD+. ATP + Nicotinamide D-ribonucleotide <=> Diphosphate + NAD+ (R00137, EC 2.7.7.1, 2.7.7.18). Catalysed by nicotinamide mononucleotide adenylyltransferase: nmnat1.
  NAD+ => NADP+. ATP + NAD+ <=> ADP + NADP+ (R00104, EC 2.7.1.23). Catalysed by NAD+ kinase: nadk (584340), nadk2 (590496).
  NADP+ => Nicotinamide. NADP+ + Nicotinate <=> Nicotinamide + Nicotinic acid adenine dinucleotide phosphate (R00119, EC 2.4.99.20). Catalysed by ADP-ribosyl cyclase 1: arc3, arc4, 115918149, 115918151, 115922770, arc2, arc1.
  NAD+ => Nicotinamide. NAD+ + Histone N6-acetyl-L-lysine + H2O <=> Nicotinamide + Histone-L-lysine + O-Acetyl-ADP-ribose + H+ (R10633, EC 2.3.1.286). Catalysed by NAD-dependent protein deacetylase sirtuin 1: 105443501, 591711; NAD-dependent protein deacetylase sirtuin 2: sirt2 (585308); NAD-dependent protein deacetylase sirtuin 3: sirt3 (579834); NAD-dependent protein deacetylase/lipoamidase sirtuin 4: sirt4 (589067); NAD-dependent protein deacetylase sirtuin 5: sirt5 (574945); NAD-dependent protein deacetylase sirtuin 6: sirt6 (581757); NAD-dependent protein deacetylase sirtuin 7: 115923816, 762797.
  NAD+ => Nicotinamide. NAD+ + Protein N6-acetyl-L-lysine + H2O <=> Nicotinamide + Protein lysine + O-Acetyl-ADP-ribose + H+ (R10634, EC 2.3.1.286). Catalysed by NAD-dependent protein deacetylase sirtuin 1: 105443501, 591711; NAD-dependent protein deacetylase sirtuin 2: sirt2; NAD-dependent protein deacetylase sirtuin 3: sirt3; NAD-dependent protein deacetylase/lipoamidase sirtuin 4: sirt4; NAD-dependent protein deacetylase sirtuin 5: sirt5; NAD-dependent protein deacetylase sirtuin 6: sirt6; NAD-dependent protein deacetylase sirtuin 7: 115923816, 762797.
  NAD+ <=> NADP+. NADPH + NAD+ + H+ <=> NADP+ + NADH + H+ (R13176, EC 7.1.1.1). Catalysed by proton-translocating NAD(P)+ transhydrogenase: nnt (373388).
  Nicotinamide D-ribonucleotide <=> Nicotinamide. Nicotinamide D-ribonucleotide + Diphosphate <=> Nicotinamide + 5-Phospho-alpha-D-ribose 1-diphosphate (R01271, EC 2.4.2.12). Catalysed by nicotinamide phosphoribosyltransferase: 115919496, 577046.
  Nicotinamide D-ribonucleotide => Nicotinamide-beta-riboside. Nicotinamide D-ribonucleotide + H2O <=> Nicotinamide-beta-riboside + Orthophosphate (R02323, EC 3.1.3.5). Catalysed by 5'-nucleotidase: 591937, nt5c2; 5'-nucleotidase: 105441125, 105442306, 590091, 753743.
  Nicotinamide-beta-riboside <=> Nicotinamide. Nicotinamide-beta-riboside + Orthophosphate <=> Nicotinamide + alpha-D-Ribose 1-phosphate (R02294, EC 2.4.2.1). Catalysed by purine-nucleoside phosphorylase: 578392, 585994.

[Compounds on the reference map, across all species]
NAD+; NADP+; Pyruvate; Succinate; L-Aspartate; Glycerone phosphate; Fumarate; Nicotinamide; Propanoate; Succinate semialdehyde; Nicotinate; 4-Aminobutanoate; Nicotinamide D-ribonucleotide; Nicotine; Deamino-NAD+; 2,3-Dimethylmaleate; 6-Hydroxynicotinate; (S)-6-Hydroxynicotine; 2,5-Dihydroxypyridine; Nicotinate D-ribonucleotide; 6-Hydroxypseudooxynicotine; Maleic acid; Maleamate; Methylitaconate; 1-Methylnicotinamide; 2-Methyleneglutarate; (R)-6-Hydroxynicotine; 2,6-Dihydroxypyridine; Nicotinamide-beta-riboside; 2,3,6-Trihydroxypyridine; (2R,3S)-2,3-Dimethylmalate; Quinolinate; 6-Oxo-1,4,5,6-tetrahydronicotinate; Nicotinurate; Iminoaspartate; Nicotinate D-ribonucleoside; N1-Methyl-2-pyridone-5-carboxamide; N1-Methyl-4-pyridone-5-carboxamide; 1-Methylpyrrolinium; 2,6-Dihydroxynicotinate; 2,6-Dihydroxypseudooxynicotine; 4-Methylaminobutyrate; 2,6-Dihydroxy-N-methylmyosmine; Blue pigment; 2-Formylglutarate; (R)-Nicotine; (S)-2-(Hydroxymethyl)glutarate; N-Formylmaleamic acid; 4-Oxo-1-(3-pyridyl)-1-butanone; 3-Succinoylpyridine; 6-Hydroxy-3-succinoylpyridine; Pseudooxynicotine; 3,3'-Bipyridine-2,2',5,5',6,6'-hexol; 5-(N-Methyl-4,5-dihydro-1H-pyrrol-2-yl)pyridin-2-ol; N-Methylmyosmine

Name of this pathway: Nicotinate and nicotinamide metabolism - Strongylocentrotus purpuratus (purple sea urchin)
KEGG pathway spu00760
Class: Metabolism > Metabolism of cofactors and vitamins

[Modules complete in this genome]
  NAD biosynthesis, tryptophan => quinolinate => NAD (M00912)

[Related pathways]
  Citrate cycle (TCA cycle); Alanine, aspartate and glutamate metabolism; Tryptophan metabolism; Pyruvate metabolism
